IMP biosynthesis via de novo pathway in Paenibacillus dendritiformis C454

Class: Purine metabolism. Proteins placed by automatic annotation (unreviewed entries).

Sub-pathway: IMP from 5-formamido-1-(5-phospho-D-ribosyl)imidazole-4-carboxamide
Step 1 of 1: IMP cyclohydrolase (EC 3.5.4.10); phosphoribosylaminoimidazolecarboxamide formyltransferase (EC 2.1.2.3). Genes: purH (PDENDC454_18718, H3SJL6)
  IMP + H2O = 5-formamido-1-(5-phospho-D-ribosyl)imidazole-4-carboxamide [RHEA:18445]
  (6R)-10-formyltetrahydrofolate + 5-amino-1-(5-phospho-beta-D-ribosyl)imidazole-4-carboxamide = 5-formamido-1-(5-phospho-D-ribosyl)imidazole-4-carboxamide + (6S)-5,6,7,8-tetrahydrofolate [RHEA:22192]

Sub-pathway: N(1)-(5-phospho-D-ribosyl)glycinamide from 5-phospho-alpha-D-ribose 1-diphosphate
Step 1 of 2: amidophosphoribosyltransferase (EC 2.4.2.14). Genes: purF (PDENDC454_18703, H3SJL3)
  5-phospho-beta-D-ribosylamine + L-glutamate + diphosphate = 5-phospho-alpha-D-ribose 1-diphosphate + L-glutamine + H2O [RHEA:14905]
Step 2 of 2: phosphoribosylamine--glycine ligase (EC 6.3.4.13). Genes: purD (PDENDC454_18723, H3SJL7)
  5-phospho-beta-D-ribosylamine + glycine + ATP = N(1)-(5-phospho-beta-D-ribosyl)glycinamide + ADP + phosphate + H(+) [RHEA:17453]

Sub-pathway: N(2)-formyl-N(1)-(5-phospho-D-ribosyl)glycinamide from N(1)-(5-phospho-D-ribosyl)glycinamide (10-formyl THF route)
Step 1 of 1: phosphoribosylglycinamide formyltransferase 1 (EC 2.1.2.2). Genes: purN (PDENDC454_18713, H3SJL5)
  N(1)-(5-phospho-beta-D-ribosyl)glycinamide + (6R)-10-formyltetrahydrofolate = N(2)-formyl-N(1)-(5-phospho-beta-D-ribosyl)glycinamide + (6S)-5,6,7,8-tetrahydrofolate + H(+) [RHEA:15053]

Sub-pathway: 5-amino-1-(5-phospho-D-ribosyl)imidazole from N(2)-formyl-N(1)-(5-phospho-D-ribosyl)glycinamide
Step 1 of 2: phosphoribosylformylglycinamidine synthase (EC 6.3.5.3). Genes: purS (PDENDC454_18688, H3SJL0), purL (PDENDC454_18698, H3SJL2)
  N(2)-formyl-N(1)-(5-phospho-beta-D-ribosyl)glycinamide + L-glutamine + ATP + H2O = 2-formamido-N(1)-(5-O-phospho-beta-D-ribosyl)acetamidine + L-glutamate + ADP + phosphate + H(+) [RHEA:17129]
Step 1 of 2: phosphoribosylformylglycinamidine synthase (EC 6.3.5.3); glutaminase (EC 3.5.1.2). Genes: purQ (PDENDC454_18693, H3SJL1)
  N(2)-formyl-N(1)-(5-phospho-beta-D-ribosyl)glycinamide + L-glutamine + ATP + H2O = 2-formamido-N(1)-(5-O-phospho-beta-D-ribosyl)acetamidine + L-glutamate + ADP + phosphate + H(+) [RHEA:17129]
  L-glutamine + H2O = L-glutamate + NH4(+) [RHEA:15889]
Step 2 of 2: phosphoribosylformylglycinamidine cyclo-ligase (EC 6.3.3.1). Genes: purM (PDENDC454_18708, H3SJL4)
  2-formamido-N(1)-(5-O-phospho-beta-D-ribosyl)acetamidine + ATP = 5-amino-1-(5-phospho-beta-D-ribosyl)imidazole + ADP + phosphate + H(+) [RHEA:23032]

Sub-pathway: 5-amino-1-(5-phospho-D-ribosyl)imidazole-4-carboxylate from 5-amino-1-(5-phospho-D-ribosyl)imidazole (N5-CAIR route)
Step 1 of 2: 5-(carboxyamino)imidazole ribonucleotide synthase (EC 6.3.4.18). Genes: purK (PDENDC454_18673, H3SJK7)
  5-amino-1-(5-phospho-beta-D-ribosyl)imidazole + hydrogencarbonate + ATP = 5-carboxyamino-1-(5-phospho-D-ribosyl)imidazole + ADP + phosphate + 2 H(+) [RHEA:19317]
Step 2 of 2: 5-(carboxyamino)imidazole ribonucleotide mutase (EC 5.4.99.18). Genes: purE (PDENDC454_18668, H3SJK6)
  5-carboxyamino-1-(5-phospho-D-ribosyl)imidazole + H(+) = 5-amino-1-(5-phospho-D-ribosyl)imidazole-4-carboxylate [RHEA:13193]

Sub-pathway: 5-amino-1-(5-phospho-D-ribosyl)imidazole-4-carboxamide from 5-amino-1-(5-phospho-D-ribosyl)imidazole-4-carboxylate
Step 1 of 2: phosphoribosylaminoimidazolesuccinocarboxamide synthase (EC 6.3.2.6). Genes: purC (PDENDC454_18683, H3SJK9)
  5-amino-1-(5-phospho-D-ribosyl)imidazole-4-carboxylate + L-aspartate + ATP = (2S)-2-[5-amino-1-(5-phospho-beta-D-ribosyl)imidazole-4-carboxamido]succinate + ADP + phosphate + 2 H(+) [RHEA:22628]
Step 2 of 2: adenylosuccinate lyase (EC 4.3.2.2). Genes: PDENDC454_18678 (H3SJK8)
  (2S)-2-[5-amino-1-(5-phospho-beta-D-ribosyl)imidazole-4-carboxamido]succinate = 5-amino-1-(5-phospho-beta-D-ribosyl)imidazole-4-carboxamide + fumarate [RHEA:23920]
  N(6)-(1,2-dicarboxyethyl)-AMP = fumarate + AMP [RHEA:16853]

Sub-pathway: formate from 10-formyl-5,6,7,8-tetrahydrofolate
Step 1 of 1: formyltetrahydrofolate deformylase (EC 3.5.1.10). Genes: purU (PDENDC454_20040, H3SKC4)
  (6R)-10-formyltetrahydrofolate + H2O = (6S)-5,6,7,8-tetrahydrofolate + formate + H(+) [RHEA:19833]
